Chorismate biosynthesis in Pseudohalioglobus sediminis

Class: Metabolic intermediate biosynthesis. Proteins placed by automatic annotation (unreviewed entries).

Sub-pathway: chorismate from D-erythrose 4-phosphate and phosphoenolpyruvate
Step 1 of 7: 3-deoxy-7-phosphoheptulonate synthase (EC 2.5.1.54). Genes: F0M18_14975 (A0A5B0WUU1), F0M18_04590 (A0A5B0X3K7), F0M18_01375 (A0A5B0X6C4)
  D-erythrose 4-phosphate + phosphoenolpyruvate + H2O = 7-phospho-2-dehydro-3-deoxy-D-arabino-heptonate + phosphate [RHEA:14717]
Step 2 of 7: 3-dehydroquinate synthase (EC 4.2.3.4). Genes: aroB (F0M18_15420, A0A5B0WSA5)
  7-phospho-2-dehydro-3-deoxy-D-arabino-heptonate = 3-dehydroquinate + phosphate [RHEA:21968]
Step 3 of 7: 3-dehydroquinate dehydratase (EC 4.2.1.10). Genes: aroQ (F0M18_11085, A0A5B0WYE3)
  3-dehydroquinate = 3-dehydroshikimate + H2O [RHEA:21096]
Step 4 of 7: shikimate dehydrogenase (NADP(+)) (EC 1.1.1.25). Genes: aroE (F0M18_12240, A0A5B0WU14)
  shikimate + NADP(+) = 3-dehydroshikimate + NADPH + H(+) [RHEA:17737]
Step 5 of 7: shikimate kinase (EC 2.7.1.71). Genes: aroK (F0M18_15425, A0A5B0WS58), aroK (F0M18_09540, A0A5B0X0Z2)
  shikimate + ATP = 3-phosphoshikimate + ADP + H(+) [RHEA:13121]
Step 6 of 7: 3-phosphoshikimate 1-carboxyvinyltransferase (EC 2.5.1.19). Genes: aroA (F0M18_07130, A0A5B0X1I6)
  3-phosphoshikimate + phosphoenolpyruvate = 5-O-(1-carboxyvinyl)-3-phosphoshikimate + phosphate [RHEA:21256]
Step 7 of 7: chorismate synthase (EC 4.2.3.5). Genes: aroC (F0M18_18935, A0A5B0WNF2)
  5-O-(1-carboxyvinyl)-3-phosphoshikimate = chorismate + phosphate [RHEA:21020]
